EMBL GEMs Rhodoferax antarcticus DSM 24876: Glycine and Serine Metabolism
Organism: Rhodoferax antarcticus DSM 24876
8 reactions and 11 genes.
The model file names no subsystems; reactions are grouped by the subsystem or pathway that their identifiers have in BiGG, VMH, KEGG or MetaCyc, so a group may be only a fragment of its pathway.

1. Alanine glyoxylate aminotransferase  irreversible (AGTi), EC 2.6.1.44
   L-Alanine + Glyoxylate ⇌ Glycine + Pyruvate  (cytosol)
   Genes: WP_075585702.1

2. Glycine hydroxymethyltransferase, reversible (GHMT2r), EC 2.1.2.1
   L-Serine + 5,6,7,8-Tetrahydrofolate ⇌ Glycine + H2O + 5,10-Methylenetetrahydrofolate  (cytosol)
   Genes: WP_075587726.1

3. Glycine C-acetyltransferase (GLYAT), EC 2.3.1.37
   Acetyl-CoA + Glycine ⇌ L-2-Amino-3-oxobutanoate + CoA  (cytosol)

4. Glycerate kinase (GLYCK2), EC 2.7.1.31
   ATP + (R)-Glycerate → D-Glycerate 2-phosphate + ADP + H+  (cytosol)
   Genes: WP_083633784.1

5. Phosphoglycerate dehydrogenase (PGCD), EC 1.1.1.95
   3-Phospho-D-glycerate + NAD+ → 3-Phosphohydroxypyruvate + H+ + NADH  (cytosol)
   Genes: WP_075585333.1 or WP_075586839.1

6. Phosphoserine transaminase (PSERT), EC 2.6.1.52
   3-Phosphohydroxypyruvate + L-Glutamate → 2-Oxoglutarate + O-Phospho-L-serine  (cytosol)
   Genes: WP_075586576.1

7. Phosphoserine phosphatase (L-serine) (PSP_L), EC 3.1.3.3
   H2O + O-Phospho-L-serine → Phosphate + L-Serine  (cytosol)
   Genes: WP_075587055.1 or WP_075587428.1

8. L-serine deaminase (SERD_L), EC 4.3.1.19
   L-Serine → Ammonium + Pyruvate  (cytosol)
   Genes: WP_075584989.1 or WP_075585031.1 or WP_075586853.1

Genes: WP_075585702.1, WP_075587726.1, WP_083633784.1, WP_075585333.1, WP_075586839.1, WP_075586576.1, WP_075587055.1, WP_075587428.1, WP_075584989.1, WP_075585031.1, WP_075586853.1